# O-Antigen nucleotide sugar biosynthesis - Pseudonocardia petroleophila
KEGG pathway ppel00541
Organism: Pseudonocardia petroleophila (Prokaryotes > Bacteria > Actinomycetota > Pseudonocardia)
Genes are placed on KEGG's reference pathway by orthology. The organism may not use every step.
Class: Metabolism > Glycan biosynthesis and metabolism

[dTDP-6-deoxy-L-Tal biosynthesis, Glc-1P => dTDP-6-deoxy-L-Tal (module M01022, partly present)]
Step 1: D-Glucose 1-phosphate => dTDP-glucose. dTTP + D-Glucose 1-phosphate <=> Diphosphate + dTDP-glucose (R02328, EC 2.7.7.24). Catalysed by glucose-1-phosphate thymidylyltransferase: rfbA (H6H00_15065).
Step 2: dTDP-glucose => dTDP-4-oxo-6-deoxy-D-glucose. Reaction R06513. No gene is listed for this step.
Step 3: dTDP-4-oxo-6-deoxy-D-glucose <=> dTDP-4-dehydro-beta-L-rhamnose (R06514, EC 5.1.3.13). Catalysed by dTDP-4-dehydrorhamnose 3,5-epimerase: rfbC (H6H00_30905).
Step 4: dTDP-4-dehydro-beta-L-rhamnose => dTDP-6-deoxy-beta-L-talose. Reaction R10190 or R02776. No gene is listed for this step.

[Further reactions]
- UDP-glucose => UDP-glucuronate. UDP-glucose + H2O + 2 NAD+ <=> UDP-glucuronate + 2 NADH + 2 H+ (R00286, EC 1.1.1.22). Catalysed by UDPglucose 6-dehydrogenase: H6H00_07570, H6H00_15045.
- D-Glucose 1-phosphate <=> CDP-glucose. CTP + D-Glucose 1-phosphate <=> Diphosphate + CDP-glucose (R00956, EC 2.7.7.33). Catalysed by glucose-1-phosphate cytidylyltransferase: H6H00_06965, H6H00_09575, H6H00_15010, H6H00_23230.
- UDP-N-acetyl-alpha-D-glucosamine => UDP-N-acetyl-2-amino-2-deoxy-D-glucuronate. UDP-N-acetyl-alpha-D-glucosamine + 2 NAD+ + H2O <=> UDP-N-acetyl-2-amino-2-deoxy-D-glucuronate + 2 NADH + 2 H+ (R00421, EC 1.1.1.136). Catalysed by UDP-N-acetyl-D-glucosamine dehydrogenase: H6H00_14690.
- UDP-N-acetyl-alpha-D-glucosamine <=> UDP-N-acetyl-D-mannosamine (R00420, EC 5.1.3.14). Catalysed by UDP-N-acetylglucosamine 2-epimerase (non-hydrolysing): wecB (H6H00_14785), H6H00_09475.
- D-Glucose 1-phosphate <=> UDP-glucose. UTP + D-Glucose 1-phosphate <=> Diphosphate + UDP-glucose (R00289, EC 2.7.7.9). Catalysed by UTP--glucose-1-phosphate uridylyltransferase: H6H00_04480.
- N-Acetyl-alpha-D-glucosamine 1-phosphate => UDP-N-acetyl-alpha-D-glucosamine. UTP + N-Acetyl-alpha-D-glucosamine 1-phosphate <=> Diphosphate + UDP-N-acetyl-alpha-D-glucosamine (R00416, EC 2.7.7.23). Catalysed by bifunctional UDP-N-acetylglucosamine pyrophosphorylase / glucosamine-1-phosphate N-acetyltransferase: glmU (H6H00_04295).

[Other genes on the map]
- galE (H6H00_29730): UDP-glucose 4-epimerase GalE [K01784; EC 5.1.3.2]
- H6H00_11265: NAD-dependent epimerase/dehydratase family protein [K01784; EC 5.1.3.2]
- glf (H6H00_07650): UDP-galactopyranose mutase [K01854; EC 5.4.99.9]
- manA (H6H00_13265): mannose-6-phosphate isomerase, class I [K01809; EC 5.3.1.8]
- H6H00_12915: phospho-sugar mutase [K01840; EC 5.4.2.8]
- H6H00_13250: phosphomannomutase/phosphoglucomutase [K01840; EC 5.4.2.8]
